Glycolysis / Gluconeogenesis - Thermotoga petrophila RKU-10
KEGG pathway tnp00010
Organism: Thermotoga petrophila RKU-10 (Prokaryotes > Bacteria > Thermotogota > Thermotoga)
Projected from a reference pathway through KEGG orthologs, so not all of it need apply to this organism.
Class: Metabolism > Carbohydrate metabolism

Glycolysis is the process of converting glucose into pyruvate and generating small amounts of ATP (energy) and NADH (reducing power). It is a central pathway that produces important precursor metabolites: six-carbon compounds of glucose-6P and fructose-6P and three-carbon compounds of glycerone-P, glyceraldehyde-3P, glycerate-3P, phosphoenolpyruvate, and pyruvate. Acetyl-CoA, another important precursor metabolite, is produced by oxidative decarboxylation of pyruvate. When the enzyme genes of this pathway are examined in completely sequenced genomes, the reaction steps of three-carbon compounds from glycerone-P to pyruvate form a conserved core module, which is found in almost all organisms and which sometimes contains operon structures in bacterial genomes. Gluconeogenesis is a synthesis pathway of glucose from noncarbohydrate precursors. It is essentially a reversal of glycolysis with minor variations of alternative paths.

## Glycolysis (Embden-Meyerhof pathway), glucose => pyruvate (module M00001, complete in this genome)
Step 1: alpha-D-Glucose => alpha-D-Glucose 6-phosphate. ATP + alpha-D-Glucose <=> ADP + alpha-D-Glucose 6-phosphate (R01786, EC 2.7.1.2). Catalysed by glucokinase: Tnap_1340.
Step 2: alpha-D-Glucose 6-phosphate <=> D-Fructose 6-phosphate (R13199, EC 5.3.1.9). Catalysed by glucose-6-phosphate isomerase: Tnap_1418.
Step 3: D-Fructose 6-phosphate => D-Fructose 1,6-bisphosphate. ATP + D-Fructose 6-phosphate <=> ADP + D-Fructose 1,6-bisphosphate (R00756, EC 2.7.1.11). Catalysed by 6-phosphofructokinase 1: Tnap_0839; ATP-dependent phosphofructokinase / diphosphate-dependent phosphofructokinase: Tnap_0921.
Step 4: D-Fructose 1,6-bisphosphate <=> Glycerone phosphate + D-Glyceraldehyde 3-phosphate (R01068, EC 4.1.2.13). Catalysed by fructose-bisphosphate aldolase, class II: Tnap_0903; fructose-bisphosphate aldolase, class I: Tnap_0944.
Step 5: Glycerone phosphate <=> D-Glyceraldehyde 3-phosphate. D-Glyceraldehyde 3-phosphate <=> Glycerone phosphate (R01015, EC 5.3.1.1). Catalysed by triosephosphate isomerase (TIM): Tnap_0486.
Step 6: D-Glyceraldehyde 3-phosphate <=> 3-Phospho-D-glyceroyl phosphate. D-Glyceraldehyde 3-phosphate + Orthophosphate + NAD+ <=> 3-Phospho-D-glyceroyl phosphate + NADH + H+ (R01061, EC 1.2.1.12). Catalysed by glyceraldehyde 3-phosphate dehydrogenase (phosphorylating): Tnap_0484.
Step 7: 3-Phospho-D-glyceroyl phosphate <=> 3-Phospho-D-glycerate. ATP + 3-Phospho-D-glycerate <=> ADP + 3-Phospho-D-glyceroyl phosphate (R01512, EC 2.7.2.3). Catalysed by phosphoglycerate kinase: Tnap_0485.
Step 8: 3-Phospho-D-glycerate <=> 2-Phospho-D-glycerate. 2-Phospho-D-glycerate <=> 3-Phospho-D-glycerate (R01518, EC 5.4.2.12). Catalysed by 2,3-bisphosphoglycerate-independent phosphoglycerate mutase: Tnap_1040.
Step 9: 2-Phospho-D-glycerate <=> Phosphoenolpyruvate. 2-Phospho-D-glycerate <=> Phosphoenolpyruvate + H2O (R00658, EC 4.2.1.11). Catalysed by enolase 1/2/3: Tnap_0050.
Step 10: Phosphoenolpyruvate => Pyruvate. ATP + Pyruvate <=> ADP + Phosphoenolpyruvate (R00200, EC 2.7.1.40). Catalysed by pyruvate kinase: Tnap_0838.

## Further reactions
* Pyruvate <=> Acetyl-CoA. 2 Reduced ferredoxin + Acetyl-CoA + CO2 + 2 H+ <=> 2 Oxidized ferredoxin + Pyruvate + CoA (R01196, EC 1.2.7.1, 1.2.7.11). Catalysed by pyruvate ferredoxin oxidoreductase alpha subunit: Tnap_0648; pyruvate ferredoxin oxidoreductase beta subunit: Tnap_0649; pyruvate ferredoxin oxidoreductase delta subunit: Tnap_0647; pyruvate ferredoxin oxidoreductase gamma subunit: Tnap_0646; 2-oxoglutarate/2-oxoacid ferredoxin oxidoreductase subunit alpha: Tnap_0049, Tnap_1056, Tnap_1605; 2-oxoglutarate/2-oxoacid ferredoxin oxidoreductase subunit beta: Tnap_0197, Tnap_1055, Tnap_1604.
* Enzyme N6-(dihydrolipoyl)lysine <=> Enzyme N6-(lipoyl)lysine. Enzyme N6-(dihydrolipoyl)lysine + NAD+ <=> Enzyme N6-(lipoyl)lysine + NADH + H+ (R07618, EC 1.8.1.4). Catalysed by dihydrolipoyl dehydrogenase: Tnap_0180.
* alpha-D-Glucose <=> beta-D-Glucose (R01602, EC 5.1.3.3). Catalysed by aldose 1-epimerase: Tnap_0912.
* beta-D-Glucose => beta-D-Glucose 6-phosphate. ATP + beta-D-Glucose <=> ADP + beta-D-Glucose 6-phosphate (R01600, EC 2.7.1.2). Catalysed by glucokinase: Tnap_1340.
* alpha-D-Glucose 6-phosphate <=> beta-D-Glucose 6-phosphate (R02739, EC 5.3.1.9). Catalysed by glucose-6-phosphate isomerase: Tnap_1418.
* alpha-D-Glucose 6-phosphate <=> beta-D-Fructose 6-phosphate (R02740, EC 5.3.1.9). Catalysed by glucose-6-phosphate isomerase: Tnap_1418.
* D-Fructose 6-phosphate <=> D-Fructose 1,6-bisphosphate. Diphosphate + D-Fructose 6-phosphate <=> Orthophosphate + D-Fructose 1,6-bisphosphate (R00764, EC 2.7.1.90). Catalysed by ATP-dependent phosphofructokinase / diphosphate-dependent phosphofructokinase: Tnap_0921.
* Pyruvate <=> Phosphoenolpyruvate. ATP + Pyruvate + Orthophosphate <=> AMP + Phosphoenolpyruvate + Diphosphate (R00206, EC 2.7.9.1). Catalysed by pyruvate, orthophosphate dikinase: Tnap_0902.
* (S)-Lactate <=> Pyruvate. (S)-Lactate + NAD+ <=> Pyruvate + NADH + H+ (R00703, EC 1.1.1.27). Catalysed by L-lactate dehydrogenase: Tnap_0624.
* Salicin 6-phosphate => beta-D-Glucose 6-phosphate. Salicin 6-phosphate + H2O <=> Salicyl alcohol + beta-D-Glucose 6-phosphate (R05134, EC 3.2.1.86). Catalysed by 6-phospho-beta-glucosidase: Tnap_1513.
* Arbutin 6-phosphate => beta-D-Glucose 6-phosphate. Arbutin 6-phosphate + H2O <=> Hydroquinone + beta-D-Glucose 6-phosphate (R05133, EC 3.2.1.86). Catalysed by 6-phospho-beta-glucosidase: Tnap_1513.

## Compounds on the reference map, across all species
Pyruvate; Acetyl-CoA; D-Glucose; Acetate; Oxaloacetate; Thiamin diphosphate; Phosphoenolpyruvate; Acetaldehyde; D-Fructose 6-phosphate; D-Glucose 1-phosphate; Glycerone phosphate; D-Glyceraldehyde 3-phosphate; (S)-Lactate; 3-Phospho-D-glycerate; beta-D-Glucose; 3-Phospho-D-glyceroyl phosphate; alpha-D-Glucose; D-Fructose 1,6-bisphosphate; Ethanol; 2-Phospho-D-glycerate; alpha-D-Glucose 6-phosphate; 2,3-Bisphospho-D-glycerate; beta-D-Glucose 6-phosphate; Salicin; 2-(alpha-Hydroxyethyl)thiamine diphosphate; Arbutin; Arbutin 6-phosphate; Salicin 6-phosphate; Enzyme N6-(lipoyl)lysine; Enzyme N6-(dihydrolipoyl)lysine; [Dihydrolipoyllysine-residue acetyltransferase] S-acetyldihydrolipoyllysine

## Modules complete in this genome
* Glycolysis, core module involving three-carbon compounds (M00002)
* Glycolysis (Embden-Meyerhof pathway), glucose => pyruvate (M00001)
* Pyruvate oxidation, pyruvate => acetyl-CoA (M00307)

## Related pathways
* Citrate cycle (TCA cycle); Pentose phosphate pathway; Starch and sucrose metabolism; Pyruvate metabolism; Propanoate metabolism; Carbon fixation by Calvin cycle
